Pathway: Citrate cycle (TCA cycle) - Acidipropionibacterium virtanenii
KEGG pathway acij00020
Organism: Acidipropionibacterium virtanenii (Prokaryotes > Bacteria > Actinomycetota > Acidipropionibacterium)
Genes are placed on KEGG's reference pathway by orthology. The organism may not use every step.
Class: Metabolism > Carbohydrate metabolism

The citrate cycle (TCA cycle, Krebs cycle) is an important aerobic pathway for the final steps of the oxidation of carbohydrates and fatty acids. The cycle starts with acetyl-CoA, the activated form of acetate, derived from glycolysis and pyruvate oxidation for carbohydrates and from beta oxidation of fatty acids. The two-carbon acetyl group in acetyl-CoA is transferred to the four-carbon compound of oxaloacetate to form the six-carbon compound of citrate. In a series of reactions two carbons in citrate are oxidized to CO2 and the reaction pathway supplies NADH for use in the oxidative phosphorylation and other metabolic processes. The pathway also supplies important precursor metabolites including 2-oxoglutarate. At the end of the cycle the remaining four-carbon part is transformed back to oxaloacetate. According to the genome sequence data, many organisms seem to lack genes for the full cycle, but contain genes for specific segments.

[Citrate cycle (TCA cycle, Krebs cycle) (module M00009, complete in this genome)]
1. Acetyl-CoA + Oxaloacetate <=> Citrate. Citrate + CoA <=> Acetyl-CoA + H2O + Oxaloacetate (R00351, EC 2.3.3.1). Catalysed by citrate synthase: gltA2_2 (JS278_01376), gltA2_1 (JS278_00190).
2. Citrate <=> Isocitrate. Citrate <=> cis-Aconitate + H2O (R01325, EC 4.2.1.3). Catalysed by aconitate hydratase: acnA (JS278_01766). Then: Isocitrate <=> cis-Aconitate + H2O (R01900, EC 4.2.1.3). Catalysed by aconitate hydratase: acnA. Alternatively: Citrate <=> Isocitrate (R01324, EC 4.2.1.3). Catalysed by aconitate hydratase: acnA.
3. Isocitrate => 2-Oxoglutarate. Isocitrate + NADP+ <=> Oxalosuccinate + NADPH + H+ (R01899, EC 1.1.1.42). Catalysed by isocitrate dehydrogenase: icd (JS278_01052). Then: Oxalosuccinate <=> 2-Oxoglutarate + CO2 (R00268, EC 1.1.1.42). Catalysed by isocitrate dehydrogenase: icd. Alternatively: Isocitrate + NADP+ <=> 2-Oxoglutarate + CO2 + NADPH + H+ (R00267, EC 1.1.1.42). Catalysed by isocitrate dehydrogenase: icd.
4. 2-Oxoglutarate + Enzyme N6-(lipoyl)lysine => [Dihydrolipoyllysine-residue succinyltransferase] S-succinyldihydrolipoyllysine. 2-Oxoglutarate + Thiamin diphosphate <=> 3-Carboxy-1-hydroxypropyl-ThPP + CO2 (R00621, EC 1.2.4.2). Catalysed by multifunctional 2-oxoglutarate metabolism enzyme: kgd (JS278_01504). Then: 3-Carboxy-1-hydroxypropyl-ThPP + Enzyme N6-(lipoyl)lysine <=> [Dihydrolipoyllysine-residue succinyltransferase] S-succinyldihydrolipoyllysine + Thiamin diphosphate (R03316, EC 1.2.4.2). Catalysed by multifunctional 2-oxoglutarate metabolism enzyme: kgd. Alternatively: 2-Oxoglutarate + Enzyme N6-(lipoyl)lysine <=> [Dihydrolipoyllysine-residue succinyltransferase] S-succinyldihydrolipoyllysine + CO2 (R01700, EC 1.2.4.2). Catalysed by multifunctional 2-oxoglutarate metabolism enzyme: kgd.
5. [Dihydrolipoyllysine-residue succinyltransferase] S-succinyldihydrolipoyllysine <=> Succinyl-CoA + Enzyme N6-(dihydrolipoyl)lysine. Succinyl-CoA + Enzyme N6-(dihydrolipoyl)lysine <=> CoA + [Dihydrolipoyllysine-residue succinyltransferase] S-succinyldihydrolipoyllysine (R02570, EC 2.3.1.61). Catalysed by multifunctional 2-oxoglutarate metabolism enzyme: kgd.
6. Enzyme N6-(dihydrolipoyl)lysine <=> Enzyme N6-(lipoyl)lysine. Enzyme N6-(dihydrolipoyl)lysine + NAD+ <=> Enzyme N6-(lipoyl)lysine + NADH + H+ (R07618, EC 1.8.1.4). Catalysed by dihydrolipoyl dehydrogenase: lpdC (JS278_01724).
Alternative to steps 4-5: 2-Oxoglutarate <=> Succinyl-CoA. 2 Reduced ferredoxin + Succinyl-CoA + CO2 + 2 H+ <=> 2 Oxidized ferredoxin + 2-Oxoglutarate + CoA (R01197, EC 1.2.7.11, 1.2.7.3). Catalysed by 2-oxoglutarate/2-oxoacid ferredoxin oxidoreductase subunit alpha: korA (JS278_00903); 2-oxoglutarate/2-oxoacid ferredoxin oxidoreductase subunit beta: korB (JS278_00902).
7. Succinyl-CoA <=> Succinate. ATP + Succinate + CoA <=> ADP + Orthophosphate + Succinyl-CoA (R00405, EC 6.2.1.5). Catalysed by succinyl-CoA synthetase alpha subunit: sucD_1 (JS278_01037); succinyl-CoA synthetase beta subunit: sucC (JS278_01036). Alternatively: Succinyl-CoA + Acetate <=> Acetyl-CoA + Succinate (R10343, EC 2.8.3.18). Catalysed by succinyl-CoA:acetate CoA-transferase: JS278_02627.
8. Succinate <=> Fumarate. Quinone + Succinate <=> Hydroquinone + Fumarate (R02164, EC 1.3.5.1). Catalysed by succinate dehydrogenase flavoprotein subunit: frdA_1 (JS278_01349), frdA_2 (JS278_01878); succinate dehydrogenase iron-sulfur subunit: frdB_1 (JS278_01350), frdB_2 (JS278_01877); succinate dehydrogenase cytochrome b subunit: JS278_01348, JS278_01879.
9. Fumarate <=> (S)-Malate. (S)-Malate <=> Fumarate + H2O (R01082, EC 4.2.1.2). Catalysed by fumarate hydratase, class II: fumC (JS278_00172).
10. (S)-Malate <=> Oxaloacetate. (S)-Malate + NAD+ <=> Oxaloacetate + NADH + H+ (R00342, EC 1.1.1.37). Catalysed by malate dehydrogenase: mdh (JS278_01050).

[Pyruvate oxidation, pyruvate => acetyl-CoA (module M00307, complete in this genome)]
1. Pyruvate + Thiamin diphosphate => 2-(alpha-Hydroxyethyl)thiamine diphosphate. Pyruvate + Thiamin diphosphate <=> 2-(alpha-Hydroxyethyl)thiamine diphosphate + CO2 (R00014, EC 1.2.4.1). Catalysed by pyruvate dehydrogenase E1 component: aceE (JS278_01832).
2. 2-(alpha-Hydroxyethyl)thiamine diphosphate + Enzyme N6-(lipoyl)lysine <=> [Dihydrolipoyllysine-residue acetyltransferase] S-acetyldihydrolipoyllysine + Thiamin diphosphate (R03270, EC 1.2.4.1). Catalysed by pyruvate dehydrogenase E1 component: aceE.
3. [Dihydrolipoyllysine-residue acetyltransferase] S-acetyldihydrolipoyllysine <=> Acetyl-CoA + Enzyme N6-(dihydrolipoyl)lysine. Acetyl-CoA + Enzyme N6-(dihydrolipoyl)lysine <=> CoA + [Dihydrolipoyllysine-residue acetyltransferase] S-acetyldihydrolipoyllysine (R02569, EC 2.3.1.12). Catalysed by pyruvate dehydrogenase E2 component (dihydrolipoyllysine-residue acetyltransferase): aceF (JS278_02106).
Alternative to steps 1-3: Pyruvate => Acetyl-CoA. Pyruvate + CoA + NAD+ <=> Acetyl-CoA + CO2 + NADH + H+ (R00209, EC 1.2.1.104). Catalysed by pyruvate dehydrogenase E1 component: aceE; dihydrolipoyl dehydrogenase: lpdC; pyruvate dehydrogenase E2 component (dihydrolipoyllysine-residue acetyltransferase): aceF. Alternatively: 2 Reduced ferredoxin + Acetyl-CoA + CO2 + 2 H+ <=> 2 Oxidized ferredoxin + Pyruvate + CoA (R01196, EC 1.2.7.1, 1.2.7.11). Catalysed by 2-oxoglutarate/2-oxoacid ferredoxin oxidoreductase subunit alpha: korA; 2-oxoglutarate/2-oxoacid ferredoxin oxidoreductase subunit beta: korB; pyruvate-ferredoxin/flavodoxin oxidoreductase: nifJ (JS278_02795). Alternatively: Pyruvate + CoA + Oxidized flavodoxin <=> Acetyl-CoA + CO2 + Reduced flavodoxin (R10866, EC 1.2.8.1). Catalysed by pyruvate-ferredoxin/flavodoxin oxidoreductase: nifJ.
4. Enzyme N6-(dihydrolipoyl)lysine <=> Enzyme N6-(lipoyl)lysine. Reaction R07618 (lpdC), as in step 6 of module M00009.

[Further reactions]
Pyruvate => Oxaloacetate. ATP + Pyruvate + HCO3- <=> ADP + Orthophosphate + Oxaloacetate (R00344, EC 6.4.1.1). Catalysed by pyruvate carboxylase: accA1 (JS278_00038).

[Compounds on the reference map, across all species]
Pyruvate; Acetyl-CoA; 2-Oxoglutarate; Oxaloacetate; Succinate; Thiamin diphosphate; Phosphoenolpyruvate; Succinyl-CoA; Fumarate; (S)-Malate; Citrate; Isocitrate; cis-Aconitate; 2-(alpha-Hydroxyethyl)thiamine diphosphate; Oxalosuccinate; 3-Carboxy-1-hydroxypropyl-ThPP; Enzyme N6-(lipoyl)lysine; Enzyme N6-(dihydrolipoyl)lysine; [Dihydrolipoyllysine-residue succinyltransferase] S-succinyldihydrolipoyllysine; [Dihydrolipoyllysine-residue acetyltransferase] S-acetyldihydrolipoyllysine

[Modules complete in this genome]
Citrate cycle, first carbon oxidation, oxaloacetate => 2-oxoglutarate (M00010)
Citrate cycle, second carbon oxidation, 2-oxoglutarate => oxaloacetate (M00011)
Citrate cycle (TCA cycle, Krebs cycle) (M00009)
Pyruvate oxidation, pyruvate => acetyl-CoA (M00307)

[Related pathways]
Glycolysis / Gluconeogenesis; Ascorbate and aldarate metabolism; Fatty acid biosynthesis; Fatty acid degradation; Oxidative phosphorylation; Arginine biosynthesis; Alanine, aspartate and glutamate metabolism; Valine, leucine and isoleucine degradation; Tyrosine metabolism; D-Amino acid metabolism; Glyoxylate and dicarboxylate metabolism
